# Riboflavin metabolism - Fusarium venenatum
KEGG pathway fvn00740
Organism: Fusarium venenatum (Eukaryotes > Fungi > Ascomycetes > Sordariomycetes)
Projected from a reference pathway through KEGG orthologs, so not all of it need apply to this organism.
Class: Metabolism > Metabolism of cofactors and vitamins

[Riboflavin biosynthesis, fungi, GTP => riboflavin/FMN/FAD (module M00911, partly present)]
1) GTP => 2,5-Diamino-6-(5-phospho-D-ribosylamino)pyrimidin-4(3H)-one. GTP + 4 H2O <=> Formate + 2,5-Diamino-6-(5-phospho-D-ribosylamino)pyrimidin-4(3H)-one + 2 Orthophosphate (R00425, EC 3.5.4.25). Catalysed by GTP cyclohydrolase II: FVRRES_07583.
2) 2,5-Diamino-6-(5-phospho-D-ribosylamino)pyrimidin-4(3H)-one => 2,5-Diamino-6-(5-phospho-D-ribitylamino)pyrimidin-4(3H)-one. 2,5-Diamino-6-(5-phospho-D-ribosylamino)pyrimidin-4(3H)-one + NADH + H+ <=> 2,5-Diamino-6-(5-phospho-D-ribitylamino)pyrimidin-4(3H)-one + NAD+ (R09375, EC 1.1.1.302). Catalysed by 2,5-diamino-6-(ribosylamino)-4(3H)-pyrimidinone 5'-phosphate reductase: FVRRES_09182. Alternatively: 2,5-Diamino-6-(5-phospho-D-ribosylamino)pyrimidin-4(3H)-one + NADPH + H+ <=> 2,5-Diamino-6-(5-phospho-D-ribitylamino)pyrimidin-4(3H)-one + NADP+ (R09376, EC 1.1.1.302). Catalysed by 2,5-diamino-6-(ribosylamino)-4(3H)-pyrimidinone 5'-phosphate reductase: FVRRES_09182.
3) 2,5-Diamino-6-(5-phospho-D-ribitylamino)pyrimidin-4(3H)-one => 5-Amino-6-(5'-phospho-D-ribitylamino)uracil. Reaction R09377. No gene is listed for this step.
4) 5-Amino-6-(5'-phospho-D-ribitylamino)uracil => 5-Amino-6-(1-D-ribitylamino)uracil. Reaction R07280. No gene is listed for this step.
5) New starting compound: D-Ribulose 5-phosphate => L-3,4-Dihydroxybutan-2-one 4-phosphate. D-Ribulose 5-phosphate <=> L-3,4-Dihydroxybutan-2-one 4-phosphate + Formate (R07281, EC 4.1.99.12). Catalysed by 3,4-dihydroxy 2-butanone 4-phosphate synthase: FVRRES_05053.
6) 5-Amino-6-(1-D-ribitylamino)uracil + L-3,4-Dihydroxybutan-2-one 4-phosphate => 6,7-Dimethyl-8-(D-ribityl)lumazine. 5-Amino-6-(1-D-ribitylamino)uracil + L-3,4-Dihydroxybutan-2-one 4-phosphate <=> 6,7-Dimethyl-8-(D-ribityl)lumazine + 2 H2O + Orthophosphate (R04457, EC 2.5.1.78). Catalysed by 6,7-dimethyl-8-ribityllumazine synthase: FVRRES_01438.
7) 6,7-Dimethyl-8-(D-ribityl)lumazine => Riboflavin. 2 6,7-Dimethyl-8-(D-ribityl)lumazine <=> Riboflavin + 5-Amino-6-(1-D-ribitylamino)uracil (R00066, EC 2.5.1.9). Catalysed by riboflavin synthase: FVRRES_01403.
8) Riboflavin => FMN. ATP + Riboflavin <=> ADP + FMN (R00549, EC 2.7.1.26). Catalysed by riboflavin kinase: FVRRES_05250.
9) FMN => FAD. ATP + FMN <=> Diphosphate + FAD (R00161, EC 2.7.7.2). Catalysed by FAD synthetase: FVRRES_03871.

[Further reactions]
- FMN => Riboflavin. FMN + H2O <=> Riboflavin + Orthophosphate (R00548, EC 3.1.3.2). Catalysed by acid phosphatase: FVRRES_06312, FVRRES_06376, FVRRES_08785, FVRRES_12517, FVRRES_12639; low molecular weight phosphotyrosine protein phosphatase: FVRRES_03761.
- Dimethylallyl phosphate + Reduced FMN => Prenylated FMNH2. Dimethylallyl phosphate + Reduced FMN <=> Prenylated FMNH2 + Orthophosphate (R11225, EC 2.5.1.129). Catalysed by flavin prenyltransferase: FVRRES_04321, FVRRES_11089.
- Dimethylallyl diphosphate => Dimethylallyl phosphate. Dimethylallyl diphosphate + H2O <=> Dimethylallyl phosphate + Orthophosphate (R12896, EC 3.6.1.-). Catalysed by ADP-ribose diphosphatase: FVRRES_00300, FVRRES_13898.
